# Motor proteins - Lemur catta (Ring-tailed lemur)
KEGG pathway lcat04814
Organism: Lemur catta (Ring-tailed lemur) (Eukaryotes > Animals > Mammals > Primates)
The steps and any description are KEGG's general ones. This genome's genes are matched to them by orthology.
Class: Cellular Processes > Cell motility

[Genes]
* KIF26A (123620128): LOW QUALITY PROTEIN: kinesin-like protein KIF26A [K10404]
* MYH3 (123620203): myosin-3 [K24220]
* 123620204: myosin heavy chain 1/2/3/4/8/13/7B/15 [K24220]
* MYH4 (123620205): myosin-4 isoform X1 [K24220]
* 123620207: myosin heavy chain 1/2/3/4/8/13/7B/15 [K24220]
* 123620208: myosin heavy chain 1/2/3/4/8/13/7B/15 [K24220]
* MYH13 (123620209): myosin-13 [K24220]
* MYO18A (123620252): unconventional myosin-XVIIIa isoform X1 [K10362]
* 123620271: myosin heavy chain 6/7 [K17751]
* MYH7 (123620275): myosin-7 [K17751]
* MYO1D (123620324): unconventional myosin-Id [K10356]
* MYO19 (123620380): unconventional myosin-XIX isoform X1 [K25838]
* TUBD1 (123620403): tubulin delta chain [K10390]
* DYNLL2 (123620440): dynein light chain 2, cytoplasmic [K10418]
* MYL4 (123620571): myosin light chain 4 isoform X1 [K12750]
* MYO1C (123620694): unconventional myosin-Ic isoform X1 [K10356]
* TUBG1 (123620966): tubulin gamma-1 chain isoform X1 [K10389]
* KIF18B (123621052): kinesin-like protein KIF18B isoform X1 [K26156]
* MYO15A (123621096): LOW QUALITY PROTEIN: unconventional myosin-XV [K10361]
* 123621191: tubulin gamma [K10389]
* MYO15B (123621206): myosin XVB [K10361]
* KIF1C (123621250): kinesin-like protein KIF1C [K10392]
* 123621565: myosin regulatory light polypeptide 9 [K12757]
* 123621566: myosin regulatory light chain 12B [K12757]
* TUBB6 (123621824): tubulin beta-6 chain [K07375]
* ACTC1 (123621825): actin, alpha cardiac muscle 1 [K12314]
* MYO5B (123621942): unconventional myosin-Vb isoform X1 [K10357]
* KIF16B (123622069): kinesin-like protein KIF16B isoform X1 [K17916]
* TNNC2 (123622169): troponin C, skeletal muscle [K12042]
* TUBB1 (123622324): tubulin beta-1 chain [K07375]
* MYL9 (123622378): myosin regulatory light polypeptide 9 [K12755]
* MYH7B (123622407): myosin-7B isoform X1 [K24220]
* DYNLRB1 (123622420): dynein light chain roadblock-type 1 [K10419]
* DYNC1H1 (123622473): cytoplasmic dynein 1 heavy chain 1 [K10413]
* MYO5A (123622802): unconventional myosin-Va isoform X1 [K10357]
* KIF3B (123622827): kinesin-like protein KIF3B [K20196]
* MYO5C (123622828): unconventional myosin-Vc isoform X1 [K10357]
* TUBAL3 (123623040): LOW QUALITY PROTEIN: tubulin alpha chain-like 3 [K07374]
* MYL3 (123623144): myosin light chain 3 [K12749]
* TNNC1 (123623191): troponin C, slow skeletal and cardiac muscles [K05865]
* DNAH1 (123623196): dynein axonemal heavy chain 1 [K10408]
* KIF9 (123623333): kinesin-like protein KIF9 isoform X1 [K10397]
* MYO1E (123623362): unconventional myosin-Ie [K10356]
* DNAH12 (123623368): dynein axonemal heavy chain 12 [K10408]
* KIF23 (123623504): kinesin-like protein KIF23 isoform X1 [K17387]
* KIF15 (123623658): kinesin-like protein KIF15 isoform X1 [K10400]
* MYO9A (123623669): unconventional myosin-IXa [K10360]
* MYH14 (123623787): myosin-14 isoform X1 [K10352]
* KLC3 (123623959): kinesin light chain 3 isoform X1 [K10407]
* TNNT1 (123624688): troponin T, slow skeletal muscle [K10372]
* TNNI3 (123624691): troponin I, cardiac muscle [K12044]
* DYNLT3 (123624856): LOW QUALITY PROTEIN: dynein light chain Tctex-type 3 [K10420]
* DYNLRB2 (123624958): dynein light chain roadblock-type 2 [K10419]
* KIFC3 (123625270): kinesin-like protein KIFC3 isoform X1 [K10406]
* DYNC1LI2 (123625464): cytoplasmic dynein 1 light intermediate chain 2 [K10416]
* MYO18B (123625782): unconventional myosin-XVIIIb isoform X1 [K10362]
* DYNLL1 (123625927): dynein light chain 1, cytoplasmic [K10418]
* BICDL1 (123625942): BICD family-like cargo adapter 1 isoform X1 [K16756]
* MYO1H (123625977): unconventional myosin-Ih [K10356]
* MYL2 (123626055): myosin regulatory light chain 2, ventricular/cardiac muscle isoform [K10351]
* DNAH10 (123626129): dynein axonemal heavy chain 10 [K10408]
* 123626156: tubulin alpha-3 chain isoform X1 [K07374]
* MYO3A (123626216): myosin-IIIa [K08834; EC 2.7.11.1]
* 123626246: tubulin alpha-3 chain-like [K07374]
* DCTN6 (123626416): dynactin subunit 6 [K10428]
* KIF13B (123626531): kinesin-like protein KIF13B isoform X1 [K17914]
* HOOK3 (123626598): protein Hook homolog 3 isoform X1 [K16536]
* KIF21B (123626801): kinesin-like protein KIF21B isoform X1 [K24185]
* KIF14 (123626856): kinesin-like protein KIF14 [K17915]
* TNNT2 (123626933): troponin T, cardiac muscle isoform X1 [K12045]
* TNNI1 (123626935): troponin I, slow skeletal muscle [K10371]
* 123626964: tubulin alpha-8 chain-like [K07374]
* ACTA1 (123627489): actin, alpha skeletal muscle [K10354]
* 123627550: kinesin family member 26 [K10404]
* CENPE (123627659): centromere-associated protein E isoform X1 [K11498]
* DYNC1LI1 (123627840): cytoplasmic dynein 1 light intermediate chain 1 [K10416]
* 123628100: myosin regulatory light polypeptide 9-like [K12757]
* KIF4A (123628755): chromosome-associated kinesin KIF4A isoform X1 [K10395]
* STARD9 (123630280): stAR-related lipid transfer protein 9 [K16491]
* TPM1 (123630671): tropomyosin alpha-1 chain isoform X1 [K10373]
* ACTB (123631525): actin, cytoplasmic 1 [K05692]
* TUBB (123631697): tubulin beta chain [K07375]
* KLC4 (123631901): kinesin light chain 4 isoform X1 [K10407]
* DNAH8 (123631967): LOW QUALITY PROTEIN: dynein axonemal heavy chain 8 [K10408]
* 123632002: kinesin family member 19 [K26157]
* BICDL2 (123632285): BICD family-like cargo adapter 2 [K16756]
* MYH11 (123632413): myosin-11 isoform X1 [K10352]
* DNAH3 (123632460): dynein axonemal heavy chain 3 [K10408]
* DCTN5 (123632487): dynactin subunit 5 isoform X1 [K10427]
* MYL11 (123632745): myosin regulatory light chain 2, skeletal muscle isoform [K12758]
* KIF22 (123632752): kinesin-like protein KIF22 [K10403]
* KIF6 (123632888): kinesin-like protein KIF6 isoform X1 [K10397]
* 123632998: kinesin-like protein KIFC1 isoform X1 [K10405; EC 5.6.1.4]
* MYO6 (123633011): unconventional myosin-VI [K10358]
* TUBE1 (123633176): tubulin epsilon chain isoform X1 [K10391]
* DYNLT1 (123633416): dynein light chain Tctex-type 1 isoform X1 [K10420]
* KIF25 (123633459): kinesin-like protein KIF25 isoform X1 [K18627]
* DYNLT2 (123633467): dynein light chain Tctex-type protein 2 [K25419]
* TPM3 (123634014): tropomyosin alpha-3 chain isoform X1 [K09290]
* DYNLT4 (123634222): dynein light chain Tctex-type 4 [K25420]
* KIF2C (123634225): kinesin-like protein KIF2C isoform X1 [K10393]
* KIF1B (123634490): kinesin-like protein KIF1B isoform X1 [K10392]
* CAPZA1 (123635044): F-actin-capping protein subunit alpha-1 [K10364]
* KIFAP3 (123635325): kinesin-associated protein 3 isoform X1 [K25388]
* DNAI3 (123635462): dynein axonemal intermediate chain 3 isoform X1 [K24722]
* DNAI4 (123635546): dynein axonemal intermediate chain 4 [K24723]
* DYNLT5 (123635549): dynein light chain Tctex-type 5 [K25421]
* MYO1F (123635692): unconventional myosin-If isoform X1 [K10356]
* DNALI1 (123635747): axonemal dynein light intermediate polypeptide 1 [K10410]
* KIF17 (123635887): kinesin-like protein KIF17 isoform X1 [K20198]
* CAPZB (123635905): F-actin-capping protein subunit beta isoform X1 [K10365]
* TUBB4A (123635959): tubulin beta-4A chain [K07375]
* KIF3C (123636683): kinesin-like protein KIF3C [K20197]
* DYNC2LI1 (123636859): cytoplasmic dynein 2 light intermediate chain 1 [K10417]
* ACTG2 (123637061): actin, gamma-enteric smooth muscle isoform X1 [K12315]
* DCTN1 (123637072): dynactin subunit 1 isoform X1 [K04648]
* DNAH6 (123637112): dynein axonemal heavy chain 6 [K10408]
* ACTR1B (123637221): beta-centractin isoform X1 [K16575]
* KIF3A (123637752): kinesin-like protein KIF3A isoform X1 [K10394]
* KIF20A (123637814): kinesin-like protein KIF20A isoform X1 [K10402]
* TPM4 (123637914): tropomyosin alpha-4 chain isoform X1 [K10375]
* DCTN4 (123638063): dynactin subunit 4 [K10426]
* TUBB2A (123638178): tubulin beta-2A chain [K07375]
* 123638179: tubulin beta-2B chain [K07375]
* KIF13A (123638314): kinesin-like protein KIF13A isoform X1 [K17914]
* 123638566: dynactin 6 [K10428]
* 123638764: tubulin beta-1 chain-like [K07375]
* MYO9B (123639101): unconventional myosin-IXb isoform X1 [K10360]
* DNAL4 (123639242): dynein axonemal light chain 4 [K10412]
* MYH9 (123639309): myosin-9 [K10352]
* KIF5A (123639600): kinesin heavy chain isoform X1 [K10396; EC 5.6.1.3]
* DCTN2 (123639604): dynactin subunit 2 isoform X1 [K10424]
* MYO1A (123639622): unconventional myosin-Ia [K10356]
* MYL6B (123639660): myosin light chain 6B isoform X1 [K12751]
* MYL6 (123639661): LOW QUALITY PROTEIN: myosin light polypeptide 6 [K12751]
* KIF21A (123639857): kinesin-like protein KIF21A isoform X1 [K24185]
* KIF5B (123639891): kinesin-1 heavy chain [K10396; EC 5.6.1.3]
* TUBA8 (123640169): tubulin alpha-8 chain [K07374]
* TUBA1C (123640420): tubulin alpha-1C chain [K07374]
* 123640422: tubulin alpha-1A chain [K07374]
* 123640424: tubulin alpha-1B chain [K07374]
* CAPZA3 (123640690): F-actin-capping protein subunit alpha-3 [K10364]
* 123641568: dynein light chain roadblock-type 1-like [K10419]
* DYNC2H1 (123641883): cytoplasmic dynein 2 heavy chain 1 [K10414]
* TNNT3 (123641908): troponin T, fast skeletal muscle [K12046]
* MYO7A (123642305): unconventional myosin-VIIa isoform X1 [K10359]
* KIF18A (123642544): kinesin-like protein KIF18A isoform X1 [K10401]
* KLC2 (123642897): kinesin light chain 2 isoform X1 [K10407]
* TNNI2 (123642908): troponin I, fast skeletal muscle [K12043]
* KIF5C (123643313): kinesin heavy chain [K10396; EC 5.6.1.3]
* MYL1 (123643348): myosin light chain 1/3, skeletal muscle isoform isoform X1 [K05738]
* MYO7B (123643360): unconventional myosin-VIIb isoform X1 [K21868]
* DNAH7 (123643439): dynein axonemal heavy chain 7 [K10408]
* DYNC1I2 (123643741): cytoplasmic dynein 1 intermediate chain 2 isoform X1 [K10415]
* KIF1A (123643952): kinesin-like protein KIF1A isoform X1 [K10392]
* KLC1 (123643954): kinesin light chain 1 isoform X1 [K10407]
* TUBA4A (123643981): tubulin alpha-4A chain [K07374]
* MYO1B (123644019): unconventional myosin-Ib isoform X1 [K10356]
* MYO3B (123644121): myosin-IIIb [K08834; EC 2.7.11.1]
* KIFC2 (123644849): kinesin-like protein KIFC2 isoform X1 [K10406]
* KIF7 (123645146): kinesin-like protein KIF7 isoform X1 [K18806]
* KIF27 (123645768): kinesin-like protein KIF27 [K24186]
* TUBB4B (123645993): tubulin beta-4B chain [K07375]
* TPM2 (123646159): tropomyosin beta chain isoform X1 [K10374]
* DCTN3 (123646193): dynactin subunit 3 [K10425]
* DNAI1 (123646197): dynein axonemal intermediate chain 1 isoform X1 [K10409]
* KIF24 (123646203): kinesin-like protein KIF24 [K10393]
* KIF12 (123646498): kinesin-like protein KIF12 isoform X1 [K10399]
* DNAH11 (123646985): dynein axonemal heavy chain 11 [K10408]
* DNAL1 (123646992): dynein axonemal light chain 1 [K10411]
* MYO1G (123647125): unconventional myosin-Ig [K10356]
* CAPZA2 (123647417): F-actin-capping protein subunit alpha-2 [K10364]
* MYL7 (123647604): myosin regulatory light chain 2, atrial isoform [K12754]
* DYNC1I1 (123647774): cytoplasmic dynein 1 intermediate chain 1 isoform X1 [K10415]
* DNAH5 (123648232): dynein axonemal heavy chain 5 [K10408]
* KIF2A (123648440): kinesin-like protein KIF2A isoform X1 [K10393]
* MYO10 (123648611): unconventional myosin-X [K12559]
* ACTR10 (123648620): actin-related protein 10 [K16576]
* MYO16 (123649191): unconventional myosin-XVI [K17481]
* KIF11 (123649646): kinesin-like protein KIF11 isoform X1 [K10398]
* KIF20B (123649688): kinesin-like protein KIF20B isoform X1 [K10402]
* ACTR1A (123650082): alpha-centractin [K16575]
* ACTA2 (123650203): actin, aortic smooth muscle [K12313]
* KIF2B (123650586): kinesin-like protein KIF2B [K10393]
* ACTG1 (123650686): actin, cytoplasmic 2 [K05692]
* DNAI2 (123650747): dynein axonemal intermediate chain 2 [K11143]
* KIF19 (123650749): kinesin-like protein KIF19 isoform X1 [K26157]
* DNAH2 (123650902): dynein axonemal heavy chain 2 isoform X1 [K10408]
* MYH10 (123650937): myosin-10 [K10352]
